Organism: Collimonas fungivorans Ter331. Proteins placed by automatic annotation (unreviewed entries).

Sub-pathway: 2-hydroxy-3-oxobutyl phosphate from D-ribulose 5-phosphate
Step 1 of 1: 3,4-dihydroxy-2-butanone-4-phosphate synthase (EC 4.1.99.12). Genes: ribB (CFU_3435, G0AD75)
  D-ribulose 5-phosphate = (2S)-2-hydroxy-3-oxobutyl phosphate + formate + H(+) [RHEA:18457]

Sub-pathway: 5-amino-6-(D-ribitylamino)uracil from GTP
Step 1 of 4: GTP cyclohydrolase II (EC 3.5.4.25). Genes: ribA (CFU_2258, G0AKF8)
  GTP + 4 H2O = 2,5-diamino-6-hydroxy-4-(5-phosphoribosylamino)-pyrimidine + formate + 2 phosphate + 3 H(+) [RHEA:23704]
Step 2 of 4: diaminohydroxyphosphoribosylaminopyrimidine deaminase (EC 3.5.4.26); 5-amino-6-(5-phosphoribosylamino)uracil reductase (EC 1.1.1.193). Genes: ribD (CFU_3396, G0AD36)
  2,5-diamino-6-hydroxy-4-(5-phosphoribosylamino)-pyrimidine + H2O + H(+) = 5-amino-6-(5-phospho-D-ribosylamino)uracil + NH4(+) [RHEA:21868]
  5-amino-6-(5-phospho-D-ribitylamino)uracil + NADP(+) = 5-amino-6-(5-phospho-D-ribosylamino)uracil + NADPH + H(+) [RHEA:17845]

Sub-pathway: riboflavin from 2-hydroxy-3-oxobutyl phosphate and 5-amino-6-(D-ribitylamino)uracil
Step 1 of 2: 6,7-dimethyl-8-ribityllumazine synthase (EC 2.5.1.78). Genes: ribH (CFU_3434, G0AD74), ribH (CFU_4069, G0AE42)
  (2S)-2-hydroxy-3-oxobutyl phosphate + 5-amino-6-(D-ribitylamino)uracil = 6,7-dimethyl-8-(1-D-ribityl)lumazine + phosphate + 2 H2O + H(+) [RHEA:26152]

Pathway: riboflavin biosynthesis (cofactor biosynthesis) in Collimonas fungivorans Ter331.
